Propanoate metabolism in Haemonchus contortus
Subsystem of Haecon_GEMv0.0 (haecon-GEM), a genome-scale metabolic model of Haemonchus contortus. It holds 24 reactions and 22 genes.

1. Propanoate:CoA ligase (AMP-forming), EC 6.2.1.17, 6.2.1.1, 3.1.2.2
   ATP + CoA + propanoate => AMP + PPi + propanoyl-CoA  (cytosol)
   Genes: V3C99_001327
   Evidence: PMID 11013297, 10843999, 11150295, 1924964, 2009071, 7341659

2. Propionyladenylate:CoA propionyltransferase, EC 6.2.1.17, 6.2.1.1
   AMP + H+ + propanoyl-CoA <=> CoA + propinol adenylate  (cytosol)
   Genes: V3C99_001327
   Evidence: PMID 10843999, 1924964, 2009071, 2884217, 7341659

3. propanoyl-CoA:oxaloacetate C-propanoyltransferase (thioester-hydrolysing, 1-carboxyethyl-forming)
   H2O + OAA + propanoyl-CoA => 2-methylcitrate + CoA + H+  (cytosol)

4. Propanoate:CoA ligase (AMP-forming), EC 6.2.1.17
   ATP + CoA + propanoate => AMP + PPi + propanoyl-CoA  (mitochondria)
   Genes: V3C99_001327
   Evidence: PMID 10843999, 11150295, 1924964, 2009071, 7341659

5. MAR03212, EC 1.3.99.3, 1.3.8.7
   FAD + propanoyl-CoA => acrylyl-CoA + FADH2  (mitochondria)
   Genes: V3C99_011767 or V3C99_013637 or V3C99_014905 or V3C99_014992
   Evidence: PMID 10502673, 3597357, 4062874

6. Formation of 2-Methyl-3-Oxo-Valeryl Coa, EC 2.3.1.9
   2 propanoyl-CoA <=> CoA + 2-Methyl-3-Oxo-Valeryl Coenzyme A  (mitochondria)
   Genes: V3C99_011431

7. Formation of 2-Methyl-3-Oxo-Valerate
   H2O + 2-Methyl-3-Oxo-Valeryl Coenzyme A => CoA + H+ + 2-Methyl-3-Oxo-Valerate  (mitochondria)

8. malonyl-CoA carboxy-lyase (acetyl-CoA-forming), EC 4.1.1.9
   H+ + malonyl-CoA => acetyl-CoA + CO2  (cytosol)
   Genes: V3C99_005741
   Evidence: PMID 101148, 10455107, 15003260, 4180063, 4731972, 5578610, 9869665

9. malonyl-CoA carboxy-lyase (acetyl-CoA-forming), EC 4.1.1.9
   H+ + malonyl-CoA => acetyl-CoA + CO2  (mitochondria)
   Genes: V3C99_005741
   Evidence: PMID 101148, 10455107, 15003260, 4180063, 4731972, 5578610, 9869665

10. malonyl-CoA carboxy-lyase (acetyl-CoA-forming), EC 4.1.1.9
   H+ + malonyl-CoA => acetyl-CoA + CO2  (peroxisome)
   Genes: V3C99_005741
   Evidence: PMID 101148, 10455107, 15003260, 4180063, 4731972, 5578610, 9869665

11. ATP:propanoate adenylyltransferase, EC 6.2.1.1, 6.2.1.17
   ATP + H+ + propanoate => PPi + propinol adenylate  (cytosol)
   Genes: V3C99_001327
   Evidence: PMID 10843999, 1924964, 2009071, 2884217, 7341659

12. ATP:propanoate adenylyltransferase, EC 6.2.1.1, 6.2.1.17
   ATP + H+ + propanoate => PPi + propinol adenylate  (mitochondria)
   Genes: V3C99_001327
   Evidence: PMID 10843999, 1924964, 2009071, 2884217, 7341659

13. Acetoacetate carboxy-lyase (acetone-forming), EC 4.1.1.4
   acetoacetate + H+ => acetone + CO2  (mitochondria)
   Evidence: PMID 4076528, 4624981, 963888

14. MAR04741, EC 3.1.2.4
   3-hydroxypropionyl-CoA + H2O => CoA + H+ + hydracrylate  (mitochondria)
   Genes: V3C99_000787
   Evidence: PMID 10989434, 8188708, 8824301

15. 3-hydroxypropanoate:NAD+ oxidoreductase, EC 1.1.1.59
   hydracrylate + NAD+ => 3-oxopropanoate + H+ + NADH  (mitochondria)
   Genes: V3C99_011012
   Evidence: PMID 13672942

16. 3-Oxopropanoate:NAD+ oxidoreductase (decarboxylating, CoA-acetylating), EC 1.2.1.18, 1.2.1.27
   3-oxopropanoate + CoA + NAD+ => acetyl-CoA + CO2 + NADH  (mitochondria)
   Genes: V3C99_011247
   Evidence: PMID 10989432, 1527093, 2768248, 4285894

17. 3-oxopropionyl-CoA:NAD+ oxidoreductase
   2 H+ + malonyl-CoA + NADPH <=> H2O + NADP+ + 3-oxopropionyl-CoA  (mitochondria)

18. 3-hydroxypropionyl-CoA:NADP+ oxidoreductase, EC 1.1.1.-
   3-hydroxypropionyl-CoA + NADP+ <=> H+ + NADPH + 3-oxopropionyl-CoA  (mitochondria)
   Genes: V3C99_003720 or V3C99_005349 or V3C99_010602 or V3C99_011047 or V3C99_013074 or V3C99_015227 or V3C99_015309 or V3C99_015533 or V3C99_017812

19. 3-Hydroxypropionate Dehydrogenase, EC 1.1.1.59
   NAD+ + hydracrylate <=> H+ + NADH + 3-oxopropanoate  (cytosol)
   Evidence: PMID 4507604

20. 2-Methylisocitrate Dehydratase, EC 4.2.1.99
   H2O + (Z)-But-2-Ene-1,2,3-Tricarboxylate <=> (2S,3R)-3-Hydroxybutane-1,2,3-Tricarboxylate  (cytosol)
   Evidence: PMID 7675781, 856801

21. Formation of 2-Methyl-3-Hydroxy-Valerate
   H+ + NADH + 2-Methyl-3-Oxo-Valerate <=> NAD+ + 2-Methyl-3-Hydroxy-Valerate  (cytosol)

22. MAR03800, EC 1.2.4.4
   2-oxobutyrate + H+ + thiamin-PP => CO2 + 2-(1-hydroxypropyl)thiamine diphosphate  (mitochondria)
   Genes: V3C99_000751 and V3C99_003430
   Evidence: PMID 2649080, 283398, 3718468, 9381974

23. MAR20177, EC 1.2.4.4
   lipoamide + 2-(1-hydroxypropyl)thiamine diphosphate => thiamin-PP + S-propanoyldihydrolipoamide  (mitochondria)
   Genes: V3C99_000751 and V3C99_003430 and V3C99_012238
   Evidence: PMID 29752936

24. MAR20178, EC 1.2.4.4
   CoA + S-propanoyldihydrolipoamide => dihydrolipoamide + propanoyl-CoA  (mitochondria)
   Genes: V3C99_012238
   Evidence: PMID 3718468